Gluconeogenesis in Myxococcus stipitatus DSM 14675

Class: Carbohydrate biosynthesis. Proteins placed by automatic annotation (unreviewed entries).

Member: phosphoenolpyruvate carboxykinase (GTP) (EC 4.1.1.32). Genes: pckG (MYSTI_01286, L7U814)
  oxaloacetate + GTP = phosphoenolpyruvate + GDP + CO2 [RHEA:10388]
Member: glucose-6-phosphate isomerase (EC 5.3.1.9). Genes: pgi (MYSTI_07499, L7UIH5)
  alpha-D-glucose 6-phosphate = beta-D-fructose 6-phosphate [RHEA:11816]
Member: triose-phosphate isomerase (EC 5.3.1.1). Genes: tpiA (MYSTI_03240, L7U8X9)
  D-glyceraldehyde 3-phosphate = dihydroxyacetone phosphate [RHEA:18585]
